Basal transcription factors - Balearica regulorum gibbericeps (East African grey crowned-crane)
KEGG pathway breg03022
Organism: Balearica regulorum gibbericeps (East African grey crowned-crane) (Eukaryotes > Animals > Birds > other Neoaves)
Genes are placed on KEGG's reference pathway by orthology. The organism may not use every step.
Only part of this genome's gene assignments is listed here.
Class: Genetic Information Processing > Transcription

Genes
  CDK7 (104638955): cyclin-dependent kinase 7 [K02202; EC 2.7.11.22, 2.7.11.23]
  TBPL1 (104630750): transcription initiation factor TFIID TATA-box-binding protein [K03120]
  TBPL2 (104631053): transcription initiation factor TFIID TATA-box-binding protein [K03120]
  GTF2I (104641431): transcription initiation factor TFII-I [K03121]
  GTF2A1 (104637529): transcription initiation factor TFIIA large subunit [K03122]
  STON1 (104643024): transcription initiation factor TFIIA large subunit [K03122]
  GTF2A2 (104639913): transcription initiation factor TFIIA small subunit [K03123]
  GTF2B (104643734): transcription initiation factor TFIIB [K03124]
  TAF1 (104629489): transcription initiation factor TFIID subunit 1 [K03125; EC 2.3.1.48, 2.7.11.1]
  TAF12 (104631412): transcription initiation factor TFIID subunit 12 [K03126]
  TAF13 (104630978): transcription initiation factor TFIID subunit 13 [K03127]
  TAF2 (104639976): transcription initiation factor TFIID subunit 2 [K03128]
  TAF4 (104635628): transcription initiation factor TFIID subunit 4 [K03129]
  TAF4B (104640125): transcription initiation factor TFIID subunit 4 [K03129]
  TAF5 (104640075): transcription initiation factor TFIID subunit 5 [K03130]
  TAF5L (104640270): transcription initiation factor TFIID subunit 5 [K03130]
  TAF7L (104632569): transcription initiation factor TFIID subunit 7 [K03132]
  TAF10 (104635707): transcription initiation factor TFIID subunit 10 [K03134]
  GTF2E1 (104640870): transcription initiation factor TFIIE subunit alpha [K03136]
  104643441: transcription initiation factor TFIIE subunit alpha [K03136]
  GTF2E2 (104643493): transcription initiation factor TFIIE subunit beta [K03137]
  GTF2H1 (104630113): transcription initiation factor TFIIH subunit 1 [K03141]
  GTF2H2 (104629024): transcription initiation factor TFIIH subunit 2 [K03142]
  GTF2H3 (104639163): transcription initiation factor TFIIH subunit 3 [K03143]
  CCNH (104629645): cyclin H [K06634]
  MNAT1 (104634763): CDK-activating kinase assembly factor MAT1 [K10842]
  ERCC3 (104638962): TFIIH basal transcription factor complex helicase XPB subunit [K10843; EC 5.6.2.4]
  GTF2H5 (104631823): TFIIH basal transcription factor complex TTD-A subunit [K10845]
  104641987: transcription initiation factor TFIID subunit 9 [K14535]
  TAF8 (104643345): transcription initiation factor TFIID subunit 8 [K14649]
  TAF3 (104630748): transcription initiation factor TFIID subunit 3 [K14650]
  TAF15 (104642596): transcription initiation factor TFIID subunit 15 [K14651]
